CTP biosynthesis via salvage pathway in Shigella boydii CDC 3083-94

Class: Pyrimidine metabolism. Proteins placed by automatic annotation (unreviewed entries).

Sub-pathway: CTP from cytidine
Step 1 of 3: uridine/cytidine kinase (EC 2.7.1.48). Genes: udk (SbBS512_E1166, B2TYB6)
  uridine + ATP = UMP + ADP + H(+) [RHEA:16825]
  cytidine + ATP = CMP + ADP + H(+) [RHEA:24674]
